Organism: Acidocella MX-AZ03, genome GCF_027626035.1 (Alphaproteobacteria); 6 of 8 orthologous groups of one pathway present.

- UbiE, Ubiquinone/menaquinone biosynthesis C-methylase UbiE/MenG (COG2226): GT370_RS02355 (WP_008493419.1, 250 aa), GT370_RS03590 (WP_008493172.1, 254 aa), GT370_RS08505 (WP_008492202.1, 296 aa), GT370_RS09380 (WP_270184273.1, 211 aa), GT370_RS09550 (WP_026440331.1, 199 aa), GT370_RS10500 (WP_083878705.1, 262 aa), GT370_RS13370 (WP_008494129.1, 219 aa), GT370_RS16170 (WP_008494884.1, 240 aa)
- BioF, 7-keto-8-aminopelargonate synthetase (COG0156; EC 2.3.1.47): GT370_RS03380 (WP_008493215.1, 389 aa)
- BioA, Adenosylmethionine-8-amino-7-oxononanoate aminotransferase (COG0161; EC 2.6.1.62): GT370_RS16235 (WP_008494895.1, 459 aa)
- BioD, Dethiobiotin synthetase (COG0132; EC 6.3.3.3): GT370_RS11420 (WP_008494502.1, 214 aa)
- BioB, Biotin synthase (COG0502; EC 2.8.1.6): GT370_RS11415 (WP_270183090.1, 319 aa)
- BirA2, Biotin-protein ligase (COG0340; EC 6.3.4.15): GT370_RS11935 (WP_008494406.1, 237 aa)
Not found in this genome: CypX (COG2124), BioW (COG1424)

Pathway or system: Biotin biosynthesis.
